Organism: Clostridium intestinale URNW. Proteins placed by automatic annotation (unreviewed entries).

Sub-pathway: xanthine from guanine
Step 1 of 1: guanine deaminase (EC 3.5.4.3). Genes: CINTURNW_0751 (U2NSC6)
  guanine + H2O + H(+) = xanthine + NH4(+) [RHEA:14665]

Pathway: guanine degradation (purine metabolism) in Clostridium intestinale URNW.
